A KEGG organism pathway
Organism: Fervidicoccus fontis (Prokaryotes > Archaea > Thermoproteota > Fervidicoccus)
Genes are placed on KEGG's reference pathway by orthology. The organism may not use every step.

[Reactions]
  Acetoacetyl-CoA => Acetyl-CoA. 2 Acetyl-CoA <=> CoA + Acetoacetyl-CoA (R00238, EC 2.3.1.9). Catalysed by acetyl-CoA C-acetyltransferase: FFONT_0606, FFONT_0320.
  Acetyl-CoA => Pyruvate. 2 Reduced ferredoxin + Acetyl-CoA + CO2 + 2 H+ <=> 2 Oxidized ferredoxin + Pyruvate + CoA (R01196, EC 1.2.7.1, 1.2.7.11). Catalysed by pyruvate ferredoxin oxidoreductase alpha subunit: FFONT_0327, FFONT_0933, FFONT_1205; pyruvate ferredoxin oxidoreductase beta subunit: FFONT_0326, FFONT_0934, FFONT_1204; pyruvate ferredoxin oxidoreductase delta subunit: FFONT_1206, FFONT_0328; pyruvate ferredoxin oxidoreductase gamma subunit: FFONT_1207, FFONT_0329; 2-oxoglutarate/2-oxoacid ferredoxin oxidoreductase subunit alpha: FFONT_0552; 2-oxoglutarate/2-oxoacid ferredoxin oxidoreductase subunit beta: FFONT_0551.
  Pyruvate => Phosphoenolpyruvate. ATP + Pyruvate + Orthophosphate <=> AMP + Phosphoenolpyruvate + Diphosphate (R00206, EC 2.7.9.1). Catalysed by pyruvate, orthophosphate dikinase: FFONT_0343.
  Pyruvate => Oxaloacetate. ATP + Pyruvate + HCO3- <=> ADP + Orthophosphate + Oxaloacetate (R00344, EC 6.4.1.1). Catalysed by pyruvate carboxylase subunit B: FFONT_0595.
  Succinate => Succinyl-CoA. ATP + Succinate + CoA <=> ADP + Orthophosphate + Succinyl-CoA (R00405, EC 6.2.1.5). Catalysed by succinyl-CoA synthetase alpha subunit: FFONT_0364; succinyl-CoA synthetase beta subunit: FFONT_0365.
  Succinyl-CoA => 2-Oxoglutarate. 2 Reduced ferredoxin + Succinyl-CoA + CO2 + 2 H+ <=> 2 Oxidized ferredoxin + 2-Oxoglutarate + CoA (R01197, EC 1.2.7.11, 1.2.7.3). Catalysed by 2-oxoglutarate/2-oxoacid ferredoxin oxidoreductase subunit alpha: FFONT_0552; 2-oxoglutarate/2-oxoacid ferredoxin oxidoreductase subunit beta: FFONT_0551.

[Compounds on the reference map, across all species]
CO2; Pyruvate; Acetyl-CoA; 2-Oxoglutarate; Acetate; Oxaloacetate; Succinate; Glyoxylate; Formate; Phosphoenolpyruvate; Malonyl-CoA; Succinyl-CoA; Propanoyl-CoA; Tetrahydrofolate; Fumarate; 5,10-Methylenetetrahydrofolate; (S)-Malate; Citrate; 3-Oxopropanoate; Acetyl phosphate; Succinate semialdehyde; 10-Formyltetrahydrofolate; CO; HCO3-; Isocitrate; Acetoacetyl-CoA; cis-Aconitate; 5-Methyltetrahydrofolate; 5,10-Methenyltetrahydrofolate; (3S)-Citryl-CoA; (S)-Methylmalonyl-CoA; Crotonoyl-CoA; Propenoyl-CoA; 4-Hydroxybutanoic acid; (3S)-Citramalyl-CoA; 3-Hydroxypropanoate; (S)-3-Hydroxybutanoyl-CoA; (R)-Methylmalonyl-CoA; L-Malyl-CoA; 3-Hydroxypropionyl-CoA; L-erythro-3-Methylmalyl-CoA; 2-Methylfumaryl-CoA; 4-Hydroxybutyryl-CoA; 3-Methylfumaryl-CoA

This pathway is Carbon fixation pathways in prokaryotes - Fervidicoccus fontis.
KEGG pathway ffo00720
Class: Metabolism > Energy metabolism

Carbon fixation is an important pathway for autotrophs living in various environments. Plants and cyanobacteria fix CO2 as organic compounds using solar energy mainly by the reductive pentose phosphate cycle (also called Calvin cycle, Calvin-Benson cycle, or Calvin-Benson-Bassham cycle). There are, at least, five additional carbon fixation pathways known to exist in autotrophic bacteria and archaea, which differ in reducing compounds, energy source, and oxygen sensitivity of enzymes. (i) The reductive citric acid cycle (Arnon-Buchanan cycle) is found in microaerophiles and anaerobes, such as green sulfur bacteria. In one complete turn of this cycle, four molecules of CO2 are fixed by the enzymes that are sensitive to oxygen, resulting in the production of one molecule of oxaloacetate, which is itself an intermediate of the cycle. (ii) The reductive acetyl-CoA pathway (Wood-Ljungdahl pathway) is found in strictly anaerobic bacteria and archaea (Proteobacteria, Planctomycetes, Spirochaetes, and Euryarchaeota), some of which are methane-forming. A bifunctional enzyme, carbon monoxide dehydrogenase/acetyl-CoA synthase, catalyzes the reactions from CO2 to CO and from CO2 to a methyl group, and then to generate acetyl-CoA. (iii) The 3-hydroxypropionate bicycle is found in some green non-sulphur bacteria of the family Chloroflexaceae. In one complete turn of this bicycle, three molecules of bicarbonate are converted into one molecule of pyruvate. In addition, this bicycle provides the secondary benefit of useful intermediates for biosynthesis: acetyl-CoA, glyoxylate, and succinyl-CoA. (iv) The hydroxypropionate-hydroxybutyrate cycle is found in aerobic Crenarchaeota, Acidianus, Metallosphaera, and Sulfolobales. Some of the intermediates and the carboxylation reactions are the same as in the 3-hydroxypropionate bicycle. One complete turn of this cycle generates two molecules of acetyl-CoA, one of which is reutilized in the the cycle and the other is removed for cell material biosynthesis. (v) The dicarboxylate-hydroxybutyrate cycle was named after its intermediates: succinate (a kind of dicarboxylate) and hydroxybutyrate. This cycle has been found only in Ignicoccus hospitals, a strictly anaerobic hyperthermophilic archaea. Recent genome study suggests that this cycle may exist in Desulfurococcales (to which Ignicoccus belongs) and Thermoproteales (a taxon close to the origin of archaea). The first half of the cycle, from acetyl-CoA to succinate-CoA, corresponds to the reductive citric acid cycle and the latter half of the cycle, from succinate-CoA to two molecules of acetyl-CoA, corresponds to the hydroxypropionate-hydroxybutyrate cycle.

[Related pathways]
  Carbon fixation by Calvin cycle
